Lysine degradation - Spiribacter salinus
KEGG pathway ssal00310
Organism: Spiribacter salinus (Prokaryotes > Bacteria > other Gammaproteobacteria > Spiribacter)
Genes are placed on KEGG's reference pathway by orthology. The organism may not use every step.
Class: Metabolism > Amino acid metabolism

## Reactions
* 5-Oxopentanoate <=> Glutarate. 5-Oxopentanoate + NAD+ + H2O <=> Glutarate + NADH + H+ (R02401, EC 1.2.1.20). Catalysed by succinate-semialdehyde dehydrogenase / glutarate-semialdehyde dehydrogenase: SPISAL_02410.
* Acetoacetyl-CoA => Acetyl-CoA. 2 Acetyl-CoA <=> CoA + Acetoacetyl-CoA (R00238, EC 2.3.1.9). Catalysed by acetyl-CoA C-acetyltransferase: SPISAL_02135.
* [Dihydrolipoyllysine-residue succinyltransferase] S-glutaryldihydrolipoyllysine => Glutaryl-CoA. Glutaryl-CoA + Enzyme N6-(dihydrolipoyl)lysine <=> CoA + [Dihydrolipoyllysine-residue succinyltransferase] S-glutaryldihydrolipoyllysine (R02571, EC 2.3.1.61). Catalysed by 2-oxoglutarate dehydrogenase E2 component (dihydrolipoamide succinyltransferase): SPISAL_00380.
* Enzyme N6-(dihydrolipoyl)lysine => Enzyme N6-(lipoyl)lysine. Enzyme N6-(dihydrolipoyl)lysine + NAD+ <=> Enzyme N6-(lipoyl)lysine + NADH + H+ (R07618, EC 1.8.1.4). Catalysed by dihydrolipoyl dehydrogenase: SPISAL_00385, SPISAL_00205.
* D-Lysine <=> 6-Amino-2-oxohexanoate. D-Lysine + 2-Oxo acid <=> 6-Amino-2-oxohexanoate + D-Amino acid (R02851, EC 2.6.1.21). Catalysed by D-alanine transaminase: SPISAL_06195.
* 4-Trimethylammoniobutanal => 4-Trimethylammoniobutanoate. 4-Trimethylammoniobutanal + NAD+ + H2O <=> 4-Trimethylammoniobutanoate + NADH + H+ (R03283, EC 1.2.1.3). Catalysed by aldehyde dehydrogenase (NAD+): SPISAL_05365.
